# ABC transporters - Curtobacterium pomorum
KEGG pathway cpom02010
Organism: Curtobacterium pomorum (Prokaryotes > Bacteria > Actinomycetota > Curtobacterium)
Genes are placed on KEGG's reference pathway by orthology. The organism may not use every step.
Only part of this genome's gene assignments is listed here.
Class: Environmental Information Processing > Membrane transport

[Interactions and regulation (reference wiring, genes placed by orthology)]
* Orthophosphate is linked to pstC (relation type not given).

[Genes]
* pstC (ACGH48_16755): phosphate transport system permease protein [K02037]
* ftsE (ACGH48_11615): cell division transport system ATP-binding protein [K09812]
* mmsB (ACGH48_02225): putative multiple sugar transport system permease protein [K10547]
* mmsB (ACGH48_14650): putative multiple sugar transport system permease protein [K10547]
* mmsA (ACGH48_02230): putative multiple sugar transport system ATP-binding protein [K10548; EC 7.5.2.-]
* mmsA (ACGH48_14645): putative multiple sugar transport system ATP-binding protein [K10548; EC 7.5.2.-]
